N(7)-methylguanine-tRNA biosynthesis in Algoriella xinjiangensis

Class: tRNA modification. Proteins placed by automatic annotation (unreviewed entries).

Member: tRNA (guanine(46)-N(7))-methyltransferase (EC 2.1.1.33). Genes: trmB (SAMN05421738_11920, A0A1I5AXD1)
  guanosine(46) in tRNA + S-adenosyl-L-methionine = N(7)-methylguanosine(46) in tRNA + S-adenosyl-L-homocysteine [RHEA:42708]
